A KEGG organism pathway
Organism: Gossypium arboreum (tree cotton) (Eukaryotes > Plants > Eudicots > Mallow family)
The steps and any description are KEGG's general ones. This genome's genes are matched to them by orthology.

[Genes]
- 108461924: chlorophyll a-b binding protein 6, chloroplastic [K08907]
- 108489456: chlorophyll a-b binding protein 6, chloroplastic-like [K08907]
- 108456585: chlorophyll a-b binding protein 4, chloroplastic [K08910]
- 108483105: light-harvesting complex I chlorophyll a/b binding protein 5 [K08911]
- 108489181: chlorophyll a-b binding protein of LHCII type 1-like [K08912]
- 108457085: chlorophyll a-b binding protein 151, chloroplastic-like [K08913]
- 108476043: light-harvesting complex II chlorophyll a/b binding protein 6 [K08917]
- 108467342: light-harvesting complex II chlorophyll a/b binding protein 7 [K14172]

The pathway described above: Photosynthesis - antenna proteins - Gossypium arboreum (tree cotton)
KEGG pathway gab00196
Class: Metabolism > Energy metabolism
